MapMan bin: Photosynthesis > photophosphorylation > photosystem II > LHC-II complex > component LHCb1/2/3
Species: Ceratophyllum demersum
Database: MapMan bin assignment (PLAZA 5.0)
Identifier: 1.1.1.1.1
Parent bin: Photosynthesis > photophosphorylation > photosystem II > LHC-II complex

Genes assigned to this bin (17):
- CDE02G3679
- CDE08G0248
- CDE06G0028
- CDE05G1843
- CDE02G2818
- CDE02G1277
- CDE08G0284
- CDE05G1635
- CDE06G2436
- CDE04G1304
- CDE05G0532
- CDE02G3569
- CDE08G1176
- CDE06G0666
- CDE06G2099
- CDE02G4646
- CDE02G4137
